Organism: Arachis ipaensis

Inferred computationally, by protein orthology, from the curated rice pathway; names of forms and residue numbers follow that pathway's proteins.

Steps in order:

1. Anthranilate synthase
Equation: L-Gln + chorismate → L-Glu + PYR + anthranilate
Compartment: chloroplast
Catalysed by: anthranilate synthase, anthranilate synthase activity (EC 4.1.3.27)
Where:
  L-Gln = L-glutamine zwitterion
  chorismate = chorismic acid
  L-Glu = L-glutamate(1-)
  PYR = pyruvate
  anthranilate = anthranilic acid
  anthranilate synthase = complex of Araip.0U07W, Homologues of anthranilate synthase beta-subunit 1 (Os04g0463500)
  Homologues of anthranilate synthase beta-subunit 1 (Os04g0463500) = any of Araip.K6IUX, Araip.94307
Next: step 2

2. Anthranilate phosphoribosyltransferase
Equation: PRPP + anthranilate → N-(5'-phosphoribosyl)-anthranilate + PPi
Compartment: chloroplast
Catalysed by: anthranilate phosphoribosyltransferase, anthranilate phosphoribosyltransferase activity (EC 2.4.2.18)
Where:
  PRPP = 5-O-phosphono-alpha-D-ribofuranosyl diphosphate
  N-(5'-phosphoribosyl)-anthranilate = N-(5-phospho-beta-D-ribosyl)anthranilic acid
  anthranilate phosphoribosyltransferase = any of Araip.2A3ZP, Araip.8PP7H
Next: step 3

3. Phosphoribosylanthranilate isomerase
Equation: N-(5'-phosphoribosyl)-anthranilate → 1-(o-carboxyphenylamino)-1'-deoxyribulose-5'-phosphate
Compartment: chloroplast
Catalysed by: Araip.5RS6R, phosphoribosylanthranilate isomerase activity (EC 5.3.1.24)
Where:
  1-(o-carboxyphenylamino)-1'-deoxyribulose-5'-phosphate = 1-(2-carboxyphenylamino)-1-deoxy-D-ribulose 5-phosphate
Next: step 4

4. indole-3-glycerol-phosphate synthase
Equation: 1-(o-carboxyphenylamino)-1'-deoxyribulose-5'-phosphate → CO2 + H2O + indole-3-glycerol-phosphate
Compartment: chloroplast
Catalysed by: Homologues of indole-3-glycerol phosphate synthase (Os09g0255400), indole-3-glycerol-phosphate synthase activity (EC 4.1.1.48)
Where:
  indole-3-glycerol-phosphate = 1-C-(indol-3-yl)glycerol 3-phosphate
  Homologues of indole-3-glycerol phosphate synthase (Os09g0255400) = any of Araip.T0P0E, Araip.Q6NUV
Next: step 5

5. Indole-3-glycerol-phosphate lyase
Equation: indole-3-glycerol-phosphate → D-glyceraldehyde-3-phosphate + indole
Compartment: chloroplast
Catalysed by: tryptophan synthase, indole-3-glycerol-phosphate lyase activity (EC 4.1.2.8)
Where:
  D-glyceraldehyde-3-phosphate = glyceraldehyde 3-phosphate
  indole = 1H-indole
  tryptophan synthase = complex of Araip.Q1514, Araip.K7EKQ
Next: step 6

6. Tryptophan synthase
Equation: L-Ser + indole → H2O + L-Trp
Compartment: chloroplast
Catalysed by: tryptophan synthase, tryptophan synthase activity (EC 4.2.1.20)
Where:
  L-Ser = L-serine zwitterion
  L-Trp = L-tryptophan zwitterion

Genes (10): Araip.0U07W, Araip.2A3ZP, Araip.5RS6R, Araip.8PP7H, Araip.94307, Araip.K6IUX, Araip.K7EKQ, Araip.Q1514, Araip.Q6NUV, Araip.T0P0E

Name of the pathway: Tryptophan biosynthesis
Plant Reactome R-AIP-1119494; GO: L-tryptophan biosynthetic process (GO:0000162)

Part of: Amino acid biosynthesis